Carbohydrate metabolism > starch metabolism > biosynthesis > starch synthase activities > amylose biosynthesis regulatory scaffold protein
Oryza sativa ssp. indica, MapMan bin assignment (PLAZA 5.0)

Identifier: 3.2.2.4.7
Parent bin: Carbohydrate metabolism > starch metabolism > biosynthesis > starch synthase activities

Genes assigned to this bin (1):
- OsR498G0202919700.01
